# lipid metabolism > lipid degradation > lysophospholipases > carboxylesterase

Organism: Physcomitrium patens
Source: MapMan bin assignment (MapMan 3, cosmoss V1.6)

Genes assigned to this bin (6):
- Pp1s297_21V6.1
- Pp1s27_321V6.1
- Pp1s297_21V6.2
- Pp1s189_20V6.1
- Pp1s297_21V6.4
- Pp1s297_21V6.3

Identifier: 11.9.3.2
Parent bin: lipid metabolism > lipid degradation > lysophospholipases
